EMBL GEMs Sulfitobacter noctilucicola NB 77: Lipopolysaccharide Biosynthesis / Recycling
Organism: Sulfitobacter noctilucicola NB 77
19 reactions and 12 genes.
The model file names no subsystems; reactions are grouped by the subsystem or pathway that their identifiers have in BiGG, VMH, KEGG or MetaCyc, so a group may be only a fragment of its pathway.

1. 3-deoxy -D-manno-octulosonic -acid 8-phosphate synthase, EC 2.5.1.55
   D-Arabinose 5-phosphate + H2O + Phosphoenolpyruvate => 3-Deoxy-D-manno-octulosonate 8-phosphate + Phosphate  (cytosol)
   Genes: WP_025054373.1

2. 3-deoxy-manno-octulosonate-8-phosphatase, EC 3.1.3.45
   H2O + 3-Deoxy-D-manno-octulosonate 8-phosphate => 3-Deoxy-D-manno-2-octulosonate + Phosphate  (cytosol)

3. 3-deoxy-manno-octulosonate cytidylyltransferase, EC 2.7.7.38
   CTP + 3-Deoxy-D-manno-2-octulosonate => CMP-3-deoxy-D-manno-octulosonate + Diphosphate  (cytosol)
   Genes: WP_025055210.1

4. 3-deoxy-D-manno-octulosonic acid transferase, EC 2.4.99.12
   CMP-3-deoxy-D-manno-octulosonate + 2,3,2'3'-Tetrakis(beta-hydroxymyristoyl)-D-glucosaminyl-1,6-beta-D-glucosamine 1,4'-bisphosphate => CMP + H+ + KDO-lipid IV(A)  (cytosol)
   Genes: WP_025057000.1

5. 3-deoxy-D-manno-octulosonic acid transferase, EC 2.4.99.13
   CMP-3-deoxy-D-manno-octulosonate + KDO-lipid IV(A) => CMP + H+ + KDO(2)-lipid IV(A)  (cytosol)
   Genes: WP_025057000.1

6. Endotoxin Synthesis (lauroyl transferase), EC 2.3.1.241
   Dodecanoyl-ACP (n-C12:0ACP) + KDO(2)-lipid IV(A) => Acyl carrier protein + KDO(2)-lipid IV(A) with laurate  (cytosol)
   Genes: WP_025056524.1

7. UDP-N-acetylglucosamine acyltransferase, EC 2.3.1.129
   (R)-3-Hydroxytetradecanoyl-[acyl-carrier protein] + UDP-N-acetyl-D-glucosamine <=> Acyl carrier protein + UDP-3-O-(3-hydroxytetradecanoyl)-N-acetylglucosamine  (cytosol)
   Genes: WP_025057502.1 or (WP_025048350.1 and WP_025057502.1)

8. UDP-3-O-acetylglucosamine deacetylase, EC 3.5.1.108
   H2O + UDP-3-O-(3-hydroxytetradecanoyl)-N-acetylglucosamine => Acetate + UDP-3-O-(3-hydroxytetradecanoyl)-D-glucosamine  (cytosol)
   Genes: WP_025056948.1

9. UDP-3-O-(3-hydroxymyristoyl)glucosamine acyltransferase, EC 2.3.1.191
   (R)-3-Hydroxytetradecanoyl-[acyl-carrier protein] + UDP-3-O-(3-hydroxytetradecanoyl)-D-glucosamine => Acyl carrier protein + H+ + UDP-2,3-bis(3-hydroxytetradecanoyl)glucosamine  (cytosol)
   Genes: WP_025057312.1

10. Lipid A disaccaride synthase, EC 2.4.1.182
   2,3-Bis(3-hydroxytetradecanoyl)-beta-D-glucosaminyl 1-phosphate + UDP-2,3-bis(3-hydroxytetradecanoyl)glucosamine => H+ + Lipid A Disaccharide + UDP  (cytosol)
   Genes: WP_025057500.1

11. Tetraacyldisaccharide 4'kinase, EC 2.7.1.130
   ATP + Lipid A Disaccharide => ADP + H+ + 2,3,2'3'-Tetrakis(beta-hydroxymyristoyl)-D-glucosaminyl-1,6-beta-D-glucosamine 1,4'-bisphosphate  (cytosol)
   Genes: WP_037969152.1

12. UDP-sugar hydrolase, EC 3.6.1.54
   H2O + UDP-2,3-bis(3-hydroxytetradecanoyl)glucosamine => 2 H+ + 2,3-Bis(3-hydroxytetradecanoyl)-beta-D-glucosaminyl 1-phosphate + UMP  (cytosol)

13. Endotoxin Synthesis (myristoyl transferase), EC 2.3.1.243
   KDO(2)-lipid IV(A) with laurate + Myristoyl-ACP (n-C14:0ACP) => Acyl carrier protein + KDO(2)-lipid (A)  (cytosol)

14. Lipid A transport via ABC system (periplasm)
   ATP [cytosol] + H2O [cytosol] + KDO(2)-lipid (A) [cytosol] => ADP [cytosol] + H+ [cytosol] + Phosphate [cytosol] + KDO(2)-lipid (A) [periplasm]
   Genes: WP_025056290.1 or WP_025056645.1

15. Lipid A transport via vector (periplasm to extracellular)
   KDO(2)-lipid (A) [periplasm] => KDO(2)-lipid (A) [extracellular space]

16. Galactosyltransferase LPS O antigen biosynthesis
   Undecaprenyl phosphate + UDPgalactose => UMP + Undecaprenyl-diphosphate-galactose  (cytosol)

17. Rhamnosyl transferase LPS O antigen biosynthesis
   DTDP-L-rhamnose + Undecaprenyl-diphosphate-galactose => DTDP + H+ + Undecaprenyl-diphosphate-galactose-rhamnose  (cytosol)

18. Mannosyl transferase LPS O antigen biosynthesis
   GDP-D-mannose + Undecaprenyl-diphosphate-galactose-rhamnose => GDP + H+ + Undecaprenyl-diphosphate-galactose-rhamnose-mannose  (cytosol)

19. Abequosyl transferase LPS O antigen biosynthesis
   Undecaprenyl-diphosphate-galactose-rhamnose-mannose + CDP-abequose => CDP + H+ + Undecaprenyl diphosphate galactose-rhamnose-mannose-abequose  (cytosol)